# Alanine, aspartate and glutamate metabolism - Halorubrum sp. PV6
KEGG pathway halp00250
Organism: Halorubrum sp. PV6 (Prokaryotes > Archaea > Methanobacteriota > Halorubrum)
Projected from a reference pathway through KEGG orthologs, so not all of it need apply to this organism.
Class: Metabolism > Amino acid metabolism

GABA (gamma-Aminobutyrate) shunt (module M00027, partly present):
(1) L-Glutamate => 4-Aminobutanoate. Reaction R00261. No gene is listed for this step.
(2) 4-Aminobutanoate <=> Succinate semialdehyde. 4-Aminobutanoate + 2-Oxoglutarate <=> Succinate semialdehyde + L-Glutamate (R01648, EC 2.6.1.19). Catalysed by 4-aminobutyrate aminotransferase: DOS48_10965.
(3) Succinate semialdehyde => Succinate. Succinate semialdehyde + NAD+ + H2O <=> Succinate + NADH + H+ (R00713, EC 1.2.1.16). Catalysed by succinate-semialdehyde dehydrogenase / glutarate-semialdehyde dehydrogenase: gabD2 (DOS48_07970). Alternatively: Succinate semialdehyde + NADP+ + H2O <=> Succinate + NADPH + H+ (R00714, EC 1.2.1.16, 1.2.1.79). Catalysed by succinate-semialdehyde dehydrogenase / glutarate-semialdehyde dehydrogenase: gabD2.

Further reactions:
- L-Glutamate <=> Ammonia + 2-Oxoglutarate. L-Glutamate + NAD+ + H2O <=> 2-Oxoglutarate + Ammonia + NADH + H+ (R00243, EC 1.4.1.3). Catalysed by glutamate dehydrogenase (NAD(P)+): DOS48_04190, DOS48_04485.
- L-Glutamate <=> Ammonia + 2-Oxoglutarate. L-Glutamate + NADP+ + H2O <=> 2-Oxoglutarate + Ammonia + NADPH + H+ (R00248, EC 1.4.1.3). Catalysed by glutamate dehydrogenase (NAD(P)+): DOS48_04190, DOS48_04485.
- L-Glutamate => L-Glutamine. ATP + L-Glutamate + Ammonia <=> ADP + Orthophosphate + L-Glutamine (R00253, EC 6.3.1.2). Catalysed by glutamine synthetase: glnA (DOS48_12025).
- L-Glutamine => Ammonia + L-Glutamate. L-Glutamine + H2O <=> L-Glutamate + Ammonia (R00256, EC 3.5.1.2, 6.3.5.5). Catalysed by carbamoyl-phosphate synthase large subunit: DOS48_08450; carbamoyl-phosphate synthase small subunit: DOS48_11740; phosphoribosylformylglycinamidine synthase subunit PurQ / glutaminase: DOS48_06040.
- L-Glutamine => Carbamoyl phosphate. 2 ATP + L-Glutamine + HCO3- + H2O <=> 2 ADP + Orthophosphate + L-Glutamate + Carbamoyl phosphate (R00575, EC 6.3.5.5). Catalysed by carbamoyl-phosphate synthase large subunit: DOS48_08450; carbamoyl-phosphate synthase small subunit: DOS48_11740.
- L-Glutamine => D-Glucosamine 6-phosphate. L-Glutamine + D-Fructose 6-phosphate <=> L-Glutamate + D-Glucosamine 6-phosphate (R00768, EC 2.6.1.16). Catalysed by glutamine---fructose-6-phosphate transaminase (isomerizing): glmS (DOS48_05090).
- L-Glutamine => 5-Phosphoribosylamine. 5-Phosphoribosylamine + Diphosphate + L-Glutamate <=> L-Glutamine + 5-Phospho-alpha-D-ribose 1-diphosphate + H2O (R01072, EC 2.4.2.14). Catalysed by amidophosphoribosyltransferase: purF (DOS48_07105).
- Pyruvate => L-Alanine. L-Alanine + NAD+ + H2O <=> Pyruvate + Ammonia + NADH + H+ (R00396, EC 1.4.1.1). Catalysed by alanine dehydrogenase: DOS48_14890, DOS48_02045.
- L-Alanine => Pyruvate. L-Alanine + Glyoxylate <=> Pyruvate + Glycine (R00369, EC 2.6.1.44). Catalysed by alanine-glyoxylate transaminase / serine-glyoxylate transaminase / serine-pyruvate transaminase: DOS48_04325.
- L-Aspartate <=> Oxaloacetate. L-Aspartate + 2-Oxoglutarate <=> Oxaloacetate + L-Glutamate (R00355, EC 2.6.1.1). Catalysed by aspartate aminotransferase: DOS48_03525, DOS48_06860, DOS48_05845.
- L-Asparagine => L-Aspartate. L-Asparagine + H2O <=> L-Aspartate + Ammonia (R00485, EC 3.5.1.1). Catalysed by L-asparaginase / beta-aspartyl-peptidase: DOS48_11780.
- L-Aspartate <=> L-Asparagine. ATP + L-Aspartate + L-Glutamine + H2O <=> AMP + Diphosphate + L-Asparagine + L-Glutamate (R00578, EC 6.3.5.4). Catalysed by asparagine synthase (glutamine-hydrolysing): DOS48_02920.
- L-Aspartate => N6-(1,2-Dicarboxyethyl)-AMP. GTP + IMP + L-Aspartate <=> GDP + Orthophosphate + N6-(1,2-Dicarboxyethyl)-AMP (R01135, EC 6.3.4.4). Catalysed by adenylosuccinate synthase: DOS48_06355.
- N6-(1,2-Dicarboxyethyl)-AMP => Fumarate. N6-(1,2-Dicarboxyethyl)-AMP <=> Fumarate + AMP (R01083, EC 4.3.2.2). Catalysed by adenylosuccinate lyase: DOS48_03560.
- L-Aspartate => N-Carbamoyl-L-aspartate. Carbamoyl phosphate + L-Aspartate <=> Orthophosphate + N-Carbamoyl-L-aspartate (R01397, EC 2.1.3.2). Catalysed by aspartate carbamoyltransferase catalytic subunit: DOS48_06170; aspartate carbamoyltransferase regulatory subunit: DOS48_06165.
- L-Aspartate => N-(L-Arginino)succinate. ATP + L-Citrulline + L-Aspartate <=> AMP + Diphosphate + N-(L-Arginino)succinate (R01954, EC 6.3.4.5). Catalysed by argininosuccinate synthase: DOS48_13150.
- N-(L-Arginino)succinate => Fumarate. N-(L-Arginino)succinate <=> Fumarate + L-Arginine (R01086, EC 4.3.2.1). Catalysed by argininosuccinate lyase: argH (DOS48_13145).

Compounds on the reference map, across all species:
Ammonia; Pyruvate; L-Glutamate; 2-Oxoglutarate; Oxaloacetate; L-Alanine; Succinate; L-Aspartate; L-Glutamine; Fumarate; L-Asparagine; Citrate; Carbamoyl phosphate; Succinate semialdehyde; 4-Aminobutanoate; D-Glucosamine 6-phosphate; D-Aspartate; N-Carbamoyl-L-aspartate; 2-Oxoglutaramate; N-Acetyl-L-aspartate; 2-Oxosuccinamate; 5-Phosphoribosylamine; N-(L-Arginino)succinate; N6-(1,2-Dicarboxyethyl)-AMP; (S)-1-Pyrroline-5-carboxylate; N-Acetylaspartylglutamate; beta-Citryl-L-glutamate; N-Acetylaspartylglutamylglutamate

Related pathways:
- Glycolysis / Gluconeogenesis; Citrate cycle (TCA cycle); Arginine biosynthesis; Purine metabolism; Pyrimidine metabolism; Glycine, serine and threonine metabolism; Monobactam biosynthesis; Lysine biosynthesis; Arginine and proline metabolism; Histidine metabolism; beta-Alanine metabolism; Cyanoamino acid metabolism; D-Amino acid metabolism; Glutathione metabolism; Amino sugar and nucleotide sugar metabolism; Pyruvate metabolism; Glyoxylate and dicarboxylate metabolism; Butanoate metabolism; C5-Branched dibasic acid metabolism; Nicotinate and nicotinamide metabolism; Pantothenate and CoA biosynthesis; Porphyrin metabolism; Nitrogen metabolism
